Citric Acid Cycle in Natronobacterium gregoryi SP2
Subsystem of KBase model GCF_000230715.2, a genome-scale metabolic model of Natronobacterium gregoryi SP2. It holds 3 reactions and 5 genes.
The model file names no subsystems; reactions are grouped by the subsystem or pathway that their identifiers have in BiGG, VMH, KEGG or MetaCyc, so a group may be only a fragment of its pathway.

1. fumarate reductase, EC 1.3.99.1
   Fumarate + 2-Demethylmenaquinol 8 <=> Succinate + 2-Demethylmenaquinone 8  (cytosol)
   Genes: (NATGR_RS02300 and NATGR_RS02370) or NATGR_RS02360 or (NATGR_RS02300 and NATGR_RS02365 and NATGR_RS02370)

2. fumarate reductase, EC 1.3.99.1
   Fumarate + Menaquinol 8 <=> Succinate + Menaquinone 8  (cytosol)
   Genes: (NATGR_RS02300 and NATGR_RS02370) or NATGR_RS02360 or (NATGR_RS02300 and NATGR_RS02365 and NATGR_RS02370)

3. Malate dehydrogenase (menaquinone 8 as acceptor), EC 1.1.99.16
   L-Malate + Menaquinone 8 => Oxaloacetate + Menaquinol 8  (cytosol)
   Genes: NATGR_RS14235

Genes: NATGR_RS02300, NATGR_RS02370, NATGR_RS02360, NATGR_RS02365, NATGR_RS14235